Organism: Populus trichocarpa
Source: MapMan bin assignment (PLAZA 5.0)

Genes assigned to this bin (2):
- LOC7458633 (regulator of nonsense transcripts UPF2)
- LOC7469776 (regulator of nonsense transcripts UPF2)

MapMan bin: Protein biosynthesis > mRNA quality control > NMD Nonsense-Mediated Decay > co-effector protein (UPF2)
Identifier: 17.3.2.4
Parent bin: Protein biosynthesis > mRNA quality control > NMD Nonsense-Mediated Decay
